Hydrolases: acting on peptide bonds (peptidases) (EC 3.4) in the metabolic network rhea_SHIDS of Shigella dysenteriae serotype 1 (strain Sd197)

- Xaa-Pro dipeptidase: L-proline + an L-alpha-amino acid <=> Xaa-L-Pro dipeptide + H2O [generic compartment 1]. Genes: SDY_3898. EC 3.4.13.9
